Urea cycle in Lentinus tigrinus ALCF2SS1-6

Class: Nitrogen metabolism. Proteins placed by automatic annotation (unreviewed entries).

Sub-pathway: L-ornithine and urea from L-arginine
Step 1 of 1: arginase (EC 3.5.3.1). Genes: L227DRAFT_517805 (A0A5C2SSW0)
  L-arginine + H2O = urea + L-ornithine [RHEA:20569]
